Glycolysis / Gluconeogenesis in Kosakonia radicincitans
Subsystem of 283686.18 (emmamglass/ProbioticsAndWomensHealth), a genome-scale metabolic model of Kosakonia radicincitans. It holds 36 reactions and 101 genes.
The model file names no subsystems; reactions are grouped by the subsystem or pathway that their identifiers have in BiGG, VMH, KEGG or MetaCyc, so a group may be only a fragment of its pathway.
Identifiers like rle:pRL100135 are KEGG genes, often of other species, which seem to stand in for this genome's matching genes.

reaction | equation | compartment | EC | gene rule | PMID
rxn38034_c: ALCOHOL-DEHYDROG-RXN | Ethanol + NAD ⇌ NADH + H+ + Acetaldehyde | cytosol | 1.1.1.1, 1.1.1.71 | rle:pRL100135 or kor:AWR26_12845 or scl:sce0475 or kor:AWR26_11015 or kor:AWR26_12230 or reh:H16_B1699 or pek:FFJ24_001340 or reh:H16_B0517 or gfl:GRFL_0151 or hya:HY04AAS1_1631 or krd:A3780_25090 or krd:A3780_12375 | -
rxn31363_c: Aldehyde Dehydrogenase, Putative / Antiquitin, Putative | NADP + Acetaldehyde + H2O ⇌ NADPH + Acetate + 2 H+ | cytosol | 1.2.1.3, 1.2.1.4, 1.2.1.5 | krd:A3780_13110 | -
rxn30338_c: Acetyl-Coa Synthetase | ATP + CoA + Acetate → PPi + AMP + Acetyl-CoA + H+ | cytosol | 6.2.1.1 | krd:A3780_00300 or hyb:Q5W_03760 | -
rxn38077_c: DIHYDLIPACETRANS-RXN | Dihydrolipoamide + Acetyl-CoA ⇌ S-Acetyldihydrolipoamide + CoA | cytosol | 2.3.1.12 | bam:Bamb_1775 or krd:A3780_02845 | -
rxn34254_c: 2-(alpha-Hydroxyethyl)thiamine diphosphate:lipoamide | Lipoamide + 2-Hydroxyethyl-ThPP ⇌ TPP + S-Acetyldihydrolipoamide | cytosol | 1.2.4.1 | krd:A3780_02840 | -
rxn31361_c: pyruvate dehydrogenase E1 component alpha subunit | Pyruvate + TPP + H+ → CO2 + 2-Hydroxyethyl-ThPP | cytosol | 1.2.4.1, 2.2.1.6, 4.1.1.1 | rub:GBA63_11955 or krd:A3780_20895 or kor:AWR26_24315 or krd:A3780_24550 or kor:AWR26_00125 or krd:A3780_25455 or krd:A3780_02840 or enf:AKI40_4203 or krd:A3780_02655 | -
rxn31758_c: Acetate--Coa Ligase (Adp-Forming) | ATP + CoA + Acetate ⇌ ADP + Phosphate + Acetyl-CoA | cytosol | 6.2.1.13 | tag:Tagg_0726 | -
rxn35453_c: pyruvate synthase | CoA + Pyruvate + 2 Oxidizedferredoxin ⇌ CO2 + Acetyl-CoA + H+ + 2 Reducedferredoxin | cytosol | 1.2.7.-, 1.2.7.1 | krd:A3780_11995 or krd:A3780_10735 | -
rxn31362_c: Aldehyde Dehydrogenase, Putative (Aldh) | H2O + NAD + Acetaldehyde ⇌ NADH + Acetate + 2 H+ | cytosol | 1.2.1.3, 1.2.1.5 | krd:A3780_14545 or krd:A3780_10625 | -
rxn06678_c: Protein-N(pai)-phosphohistidine:sugar N(pai)-phosphotransferase | Salicin + Protein N-pros-phosphohistidine ⇌ Salicin-6P + Protein histidine | cytosol | 2.7.1.69 | sty:STY2670 or krd:A3780_18615 | -
rxn03482_c: Salicin 6-phosphate glucohydrolase | Salicin-6P + H2O ⇌ Saligenin + beta-D-Glucose 6-phosphate | cytosol | 3.2.1.86 | krd:A3780_07055 or krd:A3780_07180 or sof:NCTC11214_02786 or krd:A3780_18855 or krd:A3780_18620 or krd:A3780_24520 or krd:A3780_19935 or krd:A3780_15430 or krd:A3780_07060 or krd:A3780_16100 or krd:A3780_19505 | -
rxn33404_c: Glucokinase | ATP + beta-D-Glucose ⇌ beta-D-Glucose 6-phosphate + ADP + H+ | cytosol | 2.7.1.1, 2.7.1.2 | myl:C3E77_01360 or dug:HH213_05175 or bgl:bglu_1g08040 or krd:A3780_16350 or aon:DEH84_11885 or pmo:Pmob_0855 or mtim:DIR46_18455 or rdp:RD2015_3675 or caba:SBC2_11180 or kau:B6264_19025 or hals:D7D81_05640 | -
rxn34220_c: Glucose-6-Phosphate Isomerase | D-glucose-6-phosphate ⇌ beta-D-Glucose 6-phosphate | cytosol | 5.1.3.15, 5.3.1.9 | krd:A3780_26140 or splb:SFPGR_17730 or stek:AXG53_18125 or krd:A3780_09230 | -
rxn33486_c: Glucose-6-Phosphate Isomerase | beta-D-Glucose 6-phosphate ⇌ D-fructose-6-phosphate | cytosol | 5.3.1.9 | krd:A3780_26140 | -
rxn03481_c: Arbutin 6-phosphate glucohydrolase | Arbutin-6P + H2O ⇌ Quinol + beta-D-Glucose 6-phosphate | cytosol | 3.2.1.86 | krd:A3780_07055 or krd:A3780_07180 or sof:NCTC11214_02786 or krd:A3780_18855 or krd:A3780_18620 or krd:A3780_24520 or krd:A3780_19935 or krd:A3780_15430 or krd:A3780_07060 or krd:A3780_16100 or krd:A3780_19505 | -
rxn15363_c: Protein-N(pai)-phosphohistidine:sugar N(pai)-phosphotransferase | ALPHA-D-GLUCOSE + Protein N-pros-phosphohistidine ⇌ 6-O-phosphonato-alpha-D-glucopyranose + Protein histidine | cytosol | 2.7.1.69 | krd:A3780_05245 or sty:STY2670 or krd:A3780_15280 or krd:A3780_08835 or krd:A3780_17165 or krd:A3780_09935 | -
rxn06860_c: Protein-N(pai)-phosphohistidine:sugar N(pai)-phosphotransferase | Ursin + Protein N-pros-phosphohistidine ⇌ Arbutin-6P + Protein histidine | cytosol | 2.7.1.69 | sty:STY2670 or krd:A3780_18615 | -
rxn38359_c: ATP:alpha-D-glucose 6-phosphotransferase | ATP + ALPHA-D-GLUCOSE ⇌ ADP + H+ + 6-O-phosphonato-alpha-D-glucopyranose | cytosol | 2.7.1.1, 2.7.1.2 | myl:C3E77_01360 or dug:HH213_05175 or bgl:bglu_1g08040 or krd:A3780_16350 or aon:DEH84_11885 or pmo:Pmob_0855 or mtim:DIR46_18455 or rdp:RD2015_3675 or caba:SBC2_11180 or kau:B6264_19025 or hals:D7D81_05640 | -
rxn38399_c: RXN-6182 | 6-O-phosphonato-alpha-D-glucopyranose ⇌ 6-O-phosphonato-beta-D-fructofuranose | cytosol | 5.3.1.9 | krd:A3780_26140 | -
rxn38004_c: 6-phosphofructokinase | 6-O-phosphonato-beta-D-fructofuranose + ATP ⇌ ADP + H+ + 1,6-di-O-phosphonato-beta-D-fructofuranose | cytosol | 2.7.1.11 | krd:A3780_09415 or krd:A3780_25210 | -
rxn38097_c: 1,6-Diphosphofructose aldolase | 1,6-di-O-phosphonato-beta-D-fructofuranose ⇌ Glycerone-phosphate + Glyceraldehyde3-phosphate | cytosol | 4.1.2.13 | dov:DSCO28_33870 or kor:AWR26_05505 or krd:A3780_18515 or kor:AWR26_23350 or krd:A3780_15195 or kor:AWR26_04035 | -
rxn33035_c: Triosephosphate Isomerase | Glyceraldehyde3-phosphate ⇌ Glycerone-phosphate | cytosol | 5.3.1.1 | krd:A3780_25230 | -
rxn38113_c: 3-phosphoglyceraldehyde dehydrogenase | NAD + Phosphate + Glyceraldehyde3-phosphate ⇌ NADH + H+ + 1,3-Bisphospho-D-glycerate | cytosol | 1.2.1.12, 1.2.1.59 | krd:A3780_09235 or kor:AWR26_12205 or krd:A3780_13090 | -
rxn38257_c: 3-PGK | 3-Phosphoglycerate + ATP ⇌ 1,3-Bisphospho-D-glycerate + ADP | cytosol | 2.7.2.3 | krd:A3780_20040 or dsd:GD606_04755 | -
rxn30665_c: D-fructose 1,6-diphosphatase | H2O + 1,6-di-O-phosphonato-beta-D-fructofuranose ⇌ Phosphate + 6-O-phosphonato-beta-D-fructofuranose | cytosol | 3.1.3.11 | krd:A3780_01130 or krd:A3780_25250 | -
rxn33867_c: Phosphoglucomutase | Glucose-1-phosphate ⇌ D-glucose-6-phosphate | cytosol | 5.4.2.2, 5.4.2.5 | scou:SCORR_v1c07590 or krd:A3780_06575 | -
rxn34240_c: (S)-Lactate:NAD+ oxidoreductase | L-Lactate + NAD ⇌ NADH + Pyruvate + H+ | cytosol | 1.1.1.27 | krd:A3780_10515 or bpar:BN117_4125 | -
rxn35242_c: ATP:pyruvate 2-O-phosphotransferase | ADP + Phosphoenolpyruvate + H+ ⇌ ATP + Pyruvate | cytosol | 2.7.1.40 | kor:AWR26_10350 or krd:A3780_09680 | -
rxn34185_c: Aldose 1-epimerase | D-Glucose ⇌ beta-D-Glucose | cytosol | 5.1.3.3 | krd:A3780_06815 | -
rxn00519_c: Itp:Oxaloacetate Carboxy-Lyase (Adding Itp; Phosphoenolpyruvate-Forming) | Oxaloacetate + ITP → CO2 + Phosphoenolpyruvate + IDP | cytosol | 4.1.1.32 | tbz:BK011_03200 | -
rxn37953_c: 14-3-2-protein | 2-Phospho-D-glycerate ⇌ H2O + Phosphoenolpyruvate | cytosol | 4.2.1.11 | krd:A3780_03410 or pfla:Pflav_081640 or krd:A3780_11600 | -
rxn00305_c: Gtp:Oxaloacetate Carboxy-Lyase (Adding Gtp;Phosphoenolpyruvate-Forming) | Oxaloacetate + GTP ⇌ CO2 + GDP + Phosphoenolpyruvate | cytosol | 4.1.1.32 | tbz:BK011_03200 | -
rxn35519_c: ATP:oxaloacetate carboxy-lyase (transphosphorylating) | ATP + Oxaloacetate ⇌ ADP + CO2 + Phosphoenolpyruvate | cytosol | 4.1.1.49 | krd:A3780_22990 | -
rxn15095_c: Alpha-D-Glucose-1-Phosphate Phosphohydrolase | H2O + Glucose-1-phosphate → Phosphate + ALPHA-D-GLUCOSE | cytosol | 3.1.3.10 | krd:A3780_24980 or kor:AWR26_15905 | -
rxn35234_c: 2-Phospho-D-glycerate 2,3-phosphomutase | 3-Phosphoglycerate ⇌ 2-Phospho-D-glycerate | cytosol | 5.4.2.1, 5.4.2.11, 5.4.2.12 | koy:J415_18300 or krd:A3780_02330 or mte:CCDC5079_0458 or kor:AWR26_17440 or paih:ASL14_08275 or krd:A3780_24085 | -
rxn31329_c: Enzyme N6-(Dihydrolipoyl)Lysine:Nad+ Oxidoreductase; Dihydrolipoyl Dehydrogenase | NAD + Dihydrolipoamide-E ⇌ Enzyme N6-(lipoyl)lysine + NADH + H+ | cytosol | 1.8.1.4 | kor:AWR26_20895 | -

Genes: krd:A3780_13110, krd:A3780_05245, sty:STY2670, krd:A3780_15280, krd:A3780_08835, krd:A3780_17165, krd:A3780_09935, rle:pRL100135, kor:AWR26_12845, scl:sce0475, kor:AWR26_11015, kor:AWR26_12230, reh:H16_B1699, pek:FFJ24_001340, reh:H16_B0517, gfl:GRFL_0151, hya:HY04AAS1_1631, krd:A3780_25090, krd:A3780_12375, dov:DSCO28_33870, kor:AWR26_05505, krd:A3780_18515, kor:AWR26_23350, krd:A3780_15195, kor:AWR26_04035, krd:A3780_18615, krd:A3780_20040, dsd:GD606_04755, scou:SCORR_v1c07590, krd:A3780_06575, myl:C3E77_01360, dug:HH213_05175, bgl:bglu_1g08040, krd:A3780_16350, aon:DEH84_11885, pmo:Pmob_0855, mtim:DIR46_18455, rdp:RD2015_3675, caba:SBC2_11180, kau:B6264_19025, hals:D7D81_05640, rub:GBA63_11955, krd:A3780_20895, kor:AWR26_24315, krd:A3780_24550, kor:AWR26_00125, krd:A3780_25455, krd:A3780_02840, enf:AKI40_4203, krd:A3780_02655, krd:A3780_09415, krd:A3780_25210, krd:A3780_10515, bpar:BN117_4125, krd:A3780_00300, hyb:Q5W_03760, krd:A3780_26140, splb:SFPGR_17730, stek:AXG53_18125, krd:A3780_09230, krd:A3780_25230, krd:A3780_03410, pfla:Pflav_081640, krd:A3780_11600, krd:A3780_06815, bam:Bamb_1775, krd:A3780_02845, krd:A3780_14545, krd:A3780_10625, tbz:BK011_03200, krd:A3780_07055, krd:A3780_07180, sof:NCTC11214_02786, krd:A3780_18855, krd:A3780_18620, krd:A3780_24520, krd:A3780_19935, krd:A3780_15430, krd:A3780_07060, krd:A3780_16100, krd:A3780_19505, krd:A3780_24980, kor:AWR26_15905, tag:Tagg_0726, koy:J415_18300, krd:A3780_02330, mte:CCDC5079_0458, kor:AWR26_17440, paih:ASL14_08275, krd:A3780_24085, krd:A3780_22990, krd:A3780_01130, krd:A3780_25250, kor:AWR26_20895, krd:A3780_11995, krd:A3780_10735, krd:A3780_09235, kor:AWR26_12205, krd:A3780_13090, kor:AWR26_10350, krd:A3780_09680